Bradi4g26180 targets
Brachypodium distachyon, PlantRegMap

Method: promoter scan with the factor's binding motif, no further support

Genes with the motif in their promoter (480):
Bradi1g00807, Bradi1g01387, Bradi1g01847, Bradi1g02990, Bradi1g03063, Bradi1g03840, Bradi1g04130, Bradi1g04292, Bradi1g04683, Bradi1g04930, Bradi1g05322, Bradi1g05890, Bradi1g06636, Bradi1g06670, Bradi1g06720, Bradi1g07306, Bradi1g08120, Bradi1g08470, Bradi1g09230, Bradi1g09243, Bradi1g09930, Bradi1g10230, Bradi1g13380, Bradi1g13770, Bradi1g14630,
Bradi1g14760, Bradi1g16297, Bradi1g17300, Bradi1g17430, Bradi1g19090, Bradi1g20360, Bradi1g20470, Bradi1g21014, Bradi1g21177, Bradi1g22607, Bradi1g22618, Bradi1g23160, Bradi1g24297, Bradi1g26240, Bradi1g26654, Bradi1g28990, Bradi1g29366, Bradi1g29650, Bradi1g29690, Bradi1g29792, Bradi1g30410, Bradi1g30475, Bradi1g31100, Bradi1g33280, Bradi1g33657,
Bradi1g33800, Bradi1g33920, Bradi1g35896, Bradi1g36490, Bradi1g36525, Bradi1g36847, Bradi1g37410, Bradi1g37582, Bradi1g37834, Bradi1g37907, Bradi1g38321, Bradi1g39141, Bradi1g39150, Bradi1g40990, Bradi1g42315, Bradi1g42760, Bradi1g43245, Bradi1g43396, Bradi1g43455, Bradi1g44190, Bradi1g44480, Bradi1g45812, Bradi1g46060, Bradi1g46080, Bradi1g46083,
Bradi1g47008, Bradi1g47037, Bradi1g47130, Bradi1g47450, Bradi1g47523, Bradi1g47636, Bradi1g49000, Bradi1g52640, Bradi1g54000, Bradi1g54333, Bradi1g54592, Bradi1g54983, Bradi1g55060, Bradi1g55351, Bradi1g56663, Bradi1g56980, Bradi1g57040, Bradi1g57650, Bradi1g58711, Bradi1g58754, Bradi1g58757, Bradi1g58830, Bradi1g58835, Bradi1g59040, Bradi1g59060,
Bradi1g59510, Bradi1g59795, Bradi1g60276, Bradi1g60460, Bradi1g60756, Bradi1g61950, Bradi1g63160, Bradi1g64546, Bradi1g66302, Bradi1g66660, Bradi1g66886, Bradi1g67000, Bradi1g67180, Bradi1g67190, Bradi1g69530, Bradi1g70761, Bradi1g70860, Bradi1g71575, Bradi1g71720, Bradi1g72560, Bradi1g72563, Bradi1g73510, Bradi1g74480, Bradi1g74630, Bradi1g74650,
Bradi1g74730, Bradi1g74940, Bradi1g74950, Bradi1g75730, Bradi1g76296, Bradi2g01620, Bradi2g02621, Bradi2g02755, Bradi2g04297, Bradi2g07357, Bradi2g08280, Bradi2g08700, Bradi2g09800, Bradi2g10060, Bradi2g11360, Bradi2g11440, Bradi2g11510, Bradi2g11840, Bradi2g11915, Bradi2g12192, Bradi2g12790, Bradi2g13243, Bradi2g14560, Bradi2g14927, Bradi2g15157,
Bradi2g15526, Bradi2g16600, Bradi2g16981, Bradi2g17100, Bradi2g19070, Bradi2g19373, Bradi2g19510, Bradi2g20110, Bradi2g20680, Bradi2g20871, Bradi2g20897, Bradi2g21340, Bradi2g22045, Bradi2g22594, Bradi2g24410, Bradi2g24998, Bradi2g25280, Bradi2g25355, Bradi2g26515, Bradi2g27710, Bradi2g29110, Bradi2g30552, Bradi2g31735, Bradi2g31740, Bradi2g32550,
Bradi2g33670, Bradi2g33977, Bradi2g37798, Bradi2g38055, Bradi2g38247, Bradi2g38530, Bradi2g38601, Bradi2g38928, Bradi2g39935, Bradi2g40010, Bradi2g40840, Bradi2g42421, Bradi2g42570, Bradi2g42855, Bradi2g43530, Bradi2g43580, Bradi2g44010, Bradi2g46043, Bradi2g46410, Bradi2g46570, Bradi2g48487, Bradi2g49747, Bradi2g50430, Bradi2g50570, Bradi2g51017,
Bradi2g51170, Bradi2g51930, Bradi2g52800, Bradi2g53130, Bradi2g54150, Bradi2g54160, Bradi2g54750, Bradi2g56870, Bradi2g56875, Bradi2g57170, Bradi2g57500, Bradi2g58040, Bradi2g58410, Bradi2g58691, Bradi2g60306, Bradi2g60470, Bradi2g62237, Bradi3g00685, Bradi3g00741, Bradi3g01440, Bradi3g02750, Bradi3g02806, Bradi3g02817, Bradi3g02960, Bradi3g04061,
Bradi3g04093, Bradi3g04493, Bradi3g04496, Bradi3g04860, Bradi3g05790, Bradi3g06320, Bradi3g06780, Bradi3g07005, Bradi3g07775, Bradi3g07910, Bradi3g07933, Bradi3g07960, Bradi3g07988, Bradi3g08100, Bradi3g08830, Bradi3g09013, Bradi3g09210, Bradi3g09750, Bradi3g09830, Bradi3g10170, Bradi3g10180, Bradi3g11024, Bradi3g11042, Bradi3g11060, Bradi3g11990,
Bradi3g12880, Bradi3g13920, Bradi3g13950, Bradi3g14685, Bradi3g15448, Bradi3g15837, Bradi3g15872, Bradi3g16160, Bradi3g16180, Bradi3g16600, Bradi3g17300, Bradi3g17942, Bradi3g18514, Bradi3g18820, Bradi3g19370, Bradi3g19470, Bradi3g20424, Bradi3g20615, Bradi3g20965, Bradi3g21505, Bradi3g21747, Bradi3g22330, Bradi3g22420, Bradi3g23045, Bradi3g23160,
Bradi3g23260, Bradi3g24550, Bradi3g26750, Bradi3g27245, Bradi3g27745, Bradi3g28308, Bradi3g28358, Bradi3g28490, Bradi3g28838, Bradi3g28920, Bradi3g29040, Bradi3g29324, Bradi3g29645, Bradi3g30400, Bradi3g30500, Bradi3g30759, Bradi3g31430, Bradi3g32246, Bradi3g33510, Bradi3g33751, Bradi3g34860, Bradi3g35732, Bradi3g36030, Bradi3g36341, Bradi3g36970,
Bradi3g37350, Bradi3g37495, Bradi3g38708, Bradi3g39290, Bradi3g39570, Bradi3g39695, Bradi3g39891, Bradi3g39920, Bradi3g39980, Bradi3g39997, Bradi3g40096, Bradi3g40270, Bradi3g40280, Bradi3g40900, Bradi3g41393, Bradi3g41400, Bradi3g42360, Bradi3g42670, Bradi3g42700, Bradi3g42710, Bradi3g42860, Bradi3g42970, Bradi3g43280, Bradi3g44380, Bradi3g44907,
Bradi3g44945, Bradi3g45130, Bradi3g45140, Bradi3g45380, Bradi3g45410, Bradi3g45434, Bradi3g46310, Bradi3g46356, Bradi3g47000, Bradi3g47060, Bradi3g47960, Bradi3g49830, Bradi3g49877, Bradi3g50342, Bradi3g50630, Bradi3g50640, Bradi3g51358, Bradi3g51362, Bradi3g53010, Bradi3g53810, Bradi3g54170, Bradi3g54475, Bradi3g54960, Bradi3g55660, Bradi3g55800,
Bradi3g56100, Bradi3g56126, Bradi3g56757, Bradi3g56890, Bradi3g57117, Bradi3g57520, Bradi3g57873, Bradi3g59090, Bradi3g59713, Bradi4g00420, Bradi4g00565, Bradi4g01190, Bradi4g02860, Bradi4g03266, Bradi4g03280, Bradi4g03511, Bradi4g03686, Bradi4g04340, Bradi4g05965, Bradi4g06139, Bradi4g06340, Bradi4g08130, Bradi4g08822, Bradi4g10310, Bradi4g10600,
Bradi4g10998, Bradi4g11289, Bradi4g11500, Bradi4g12690, Bradi4g14820, Bradi4g15460, Bradi4g15467, Bradi4g16010, Bradi4g16063, Bradi4g17060, Bradi4g17396, Bradi4g17960, Bradi4g18210, Bradi4g19440, Bradi4g20817, Bradi4g21155, Bradi4g21190, Bradi4g21386, Bradi4g21575, Bradi4g21920, Bradi4g22050, Bradi4g22169, Bradi4g22270, Bradi4g22556, Bradi4g23140,
Bradi4g24655, Bradi4g24807, Bradi4g25750, Bradi4g25990, Bradi4g28280, Bradi4g28883, Bradi4g29131, Bradi4g29284, Bradi4g31063, Bradi4g31430, Bradi4g32010, Bradi4g32070, Bradi4g32350, Bradi4g33133, Bradi4g33891, Bradi4g34790, Bradi4g36928, Bradi4g37300, Bradi4g39027, Bradi4g39240, Bradi4g39410, Bradi4g40616, Bradi4g41140, Bradi4g42087, Bradi4g43090,
Bradi4g43823, Bradi4g44678, Bradi4g44681, Bradi4g44810, Bradi5g00891, Bradi5g01037, Bradi5g01193, Bradi5g02190, Bradi5g03180, Bradi5g04340, Bradi5g04860, Bradi5g06601, Bradi5g07891, Bradi5g09090, Bradi5g10090, Bradi5g10093, Bradi5g10676, Bradi5g10980, Bradi5g11305, Bradi5g11970, Bradi5g12127, Bradi5g12781, Bradi5g13580, Bradi5g13610, Bradi5g14580,
Bradi5g14860, Bradi5g15210, Bradi5g15684, Bradi5g15889, Bradi5g16720, Bradi5g16807, Bradi5g17200, Bradi5g17252, Bradi5g17755, Bradi5g19037, Bradi5g19100, Bradi5g19471, Bradi5g19536, Bradi5g20394, Bradi5g20440, Bradi5g21350, Bradi5g21830, Bradi5g22040, Bradi5g22520, Bradi5g22538, Bradi5g22745, Bradi5g22866, Bradi5g25050, Bradi5g25467, Bradi5g26287,
Bradi5g26800, Bradi5g26952, Bradi5g27150, Bradi5g27230, Bradi5g27640
